MapMan bin: RNA processing > organelle machinery > pre-mRNA splicing > mitochondrial RNA splicing > splicing factor (RUG3)
Species: Citrus clementina
Database: MapMan bin assignment (PLAZA 5.0)
Identifier: 16.11.4.2.2
Parent bin: RNA processing > organelle machinery > pre-mRNA splicing > mitochondrial RNA splicing

Genes assigned to this bin (1):
- LOC18039101 (ultraviolet-B receptor UVR8)
